Riboflavin biosynthesis in Novosphingobium chloroacetimidivorans

Class: Cofactor biosynthesis. Proteins placed by automatic annotation (unreviewed entries).

Sub-pathway: 2-hydroxy-3-oxobutyl phosphate from D-ribulose 5-phosphate
Step 1 of 1: 3,4-dihydroxy-2-butanone-4-phosphate synthase (EC 4.1.99.12). Genes: ribB (HNO88_003078, A0A7W7KCI0)
  D-ribulose 5-phosphate = (2S)-2-hydroxy-3-oxobutyl phosphate + formate + H(+) [RHEA:18457]

Sub-pathway: 5-amino-6-(D-ribitylamino)uracil from GTP
Step 1 of 4: GTP cyclohydrolase II (EC 3.5.4.25). Genes: ribA (HNO88_002871, A0A7W7KB31)
  GTP + 4 H2O = 2,5-diamino-6-hydroxy-4-(5-phosphoribosylamino)-pyrimidine + formate + 2 phosphate + 3 H(+) [RHEA:23704]

Sub-pathway: riboflavin from 2-hydroxy-3-oxobutyl phosphate and 5-amino-6-(D-ribitylamino)uracil
Step 1 of 2: 6,7-dimethyl-8-ribityllumazine synthase (EC 2.5.1.78). Genes: ribH (HNO88_003077, A0A7W7NWN1)
  (2S)-2-hydroxy-3-oxobutyl phosphate + 5-amino-6-(D-ribitylamino)uracil = 6,7-dimethyl-8-(1-D-ribityl)lumazine + phosphate + 2 H2O + H(+) [RHEA:26152]

Not placed at a step:
Other members. Genes: HNO88_004026 (A0A7W7KD68)
